Phosphatidylethanolamine biosynthesis in Psychrobacter luti

Class: Phospholipid metabolism. Proteins placed by automatic annotation (unreviewed entries).

Sub-pathway: phosphatidylethanolamine from CDP-diacylglycerol
Step 2 of 2: phosphatidylserine decarboxylase (EC 4.1.1.65). Genes: psd (FHS24_002389, A0A839TIN3)
  a 1,2-diacyl-sn-glycero-3-phospho-L-serine + H(+) = a 1,2-diacyl-sn-glycero-3-phosphoethanolamine + CO2 [RHEA:20828]
